2792977.4 (emmamglass/bacterialvaginosis_interactions): Metabolism of xenobiotics by cytochrome P450
Organism: Gardnerella piotii
20 reactions and 2 genes.
The model file names no subsystems; reactions are grouped by the subsystem or pathway that their identifiers have in BiGG, VMH, KEGG or MetaCyc, so a group may be only a fragment of its pathway.
Gene identifiers with a prefix, such as gvg:HMPREF0421_20841, appear to be sequence matches in KEGG and can belong to other species.

reaction | equation | compartment | EC | gene rule | PMID
rxn32682_c: Trichloroethanol:NAD+ oxidoreductase | NADH + Chloral hydrate + H+ <-> NAD + Trichloroethanol + H2O | cytosol | 1.1.1.1 | gvg:HMPREF0421_20841 | -
rxn16246_c: glutathione-S-transferase | 2,3-Epoxyaflatoxin B1 + GSH <-> Aflatoxin B1exo-8,9-epoxide-GSH | cytosol | 2.5.1.18 | abs:AZOBR_p1130155 | -
rxn04895_c: 1,1-Dichloroethylene-Epoxide:Glutathione S-(Chloroepoxyethyl)Transferase [2-(S-Glutathionyl)Acetyl-Chloride-Forming] | 2,2-Dichlorooxirane + GSH <-> 2-(S-Glutathionyl)acetyl chloride + H+ + Cl- | cytosol | 2.5.1.18 | abs:AZOBR_p1130155 | -
rxn04903_c: Trichloroethene:Glutathione S-(1,2-Dichlorovinyl)Transferase | TCE + GSH <-> DCVG + H+ + Cl- | cytosol | 2.5.1.18 | abs:AZOBR_p1130155 | -
rxn07181_c: 2-(S-Glutathionyl)Acetyl-Chloride:Glutathione 2-(S-Glutathionyl)Acetyltransferase | GSH + 2-(S-Glutathionyl)acetyl chloride <-> 2-(S-Glutathionyl)acetyl glutathione + H+ + Cl- | cytosol | 2.5.1.18 | abs:AZOBR_p1130155 | -
rxn04896_c: Chloroacetyl-Chloride:Glutathione S-Chloroacetyltransferase | Chloroacetyl chloride + GSH <-> S-(2-Chloroacetyl)glutathione + H+ + Cl- | cytosol | 2.5.1.18 | abs:AZOBR_p1130155 | -
rxn04832_c: 1-Nitro-5-Hydroxy-6-Glutathionyl-5,6-Dihydronaphthalene Glutathione-Lyase (Epoxide-Forming) | 1-Nitronaphthalene-5,6-oxide + GSH <-> 1-Nitro-5-hydroxy-6-glutathionyl-5,6-dihydronaphthalene | cytosol | 2.5.1.18 | abs:AZOBR_p1130155 | -
rxn04830_c: 1-Nitro-7-Hydroxy-8-Glutathionyl-7,8-Dihydronaphthalene Glutathione-Lyase (Epoxide-Forming) | 1-Nitronaphthalene-7,8-oxide + GSH <-> 1-Nitro-7-hydroxy-8-glutathionyl-7,8-dihydronaphthalene | cytosol | 2.5.1.18 | abs:AZOBR_p1130155 | -
rxn04873_c: 2,3-Dihydro-2-S-Glutathionyl-3-Hydroxy Bromobenzene Glutathione-Lyase (Epoxide-Forming) | Bromobenzene-2,3-oxide + GSH <-> 2,3-Dihydro-2-S-glutathionyl-3-hydroxy bromobenzene | cytosol | 2.5.1.18 | abs:AZOBR_p1130155 | -
rxn15652_c: 7,8-dihydro-7-hydroxy-8-S-glutathionyl-benzo[a]pyrene hydrolase | Benzo[a]pyrene-cis-7,8-dihydrodiol + GSH <-> 7,8-Dihydro-7-hydroxy-8-S-glutathionyl-benzo[a]pyrene + H2O | cytosol | 2.5.1.18 | abs:AZOBR_p1130155 | -
rxn04811_c: (1S)-Hydroxy-(2S)-Glutathionyl-1,2-Dihydronaphthalene Glutathione-Lyase (Epoxide-Forming) | (1S,2R)-Naphthalene epoxide + GSH <-> (1S)-Hydroxy-(2S)-glutathionyl-1,2-dihydronaphthalene | cytosol | 2.5.1.18 | abs:AZOBR_p1130155 | -
rxn04894_c: S-(2,2-Dichloro-1-Hydroxy)Ethyl-Glutathione 2,2-Dichloroacetaldehyde-Lyase (Glutathione-Forming) | 2,2-Dichloroacetaldehyde + GSH <-> S-(2,2-Dichloro-1-hydroxy)ethyl glutathione | cytosol | 2.5.1.18 | abs:AZOBR_p1130155 | -
rxn04886_c: 4,5-Dihydro-4-Hydroxy-5-S-Glutathionyl-Benzo[A]Pyrene Glutathione-Lyase (Epoxide-Forming) | Benzo[a]pyrene-4,5-oxide + GSH <-> 4,5-Dihydro-4-hydroxy-5-S-glutathionyl-benzo[a]pyrene | cytosol | 2.5.1.18 | abs:AZOBR_p1130155 | -
rxn31883_c: 2-Bromoacetaldehyde:Glutathione S-(Formylmethyl)Transferase | 2-Bromoacetaldehyde + GSH <-> HBr + S-(Formylmethyl)glutathione + H+ | cytosol | 2.5.1.18 | abs:AZOBR_p1130155 | -
rxn32152_c: 1,2-Dibromoethane:Glutathione Ethylenetransferase | 1,2-Dibromoethane + GSH <-> Glutathione episulfonium ion + H+ + 2 HBr | cytosol | 2.5.1.18 | abs:AZOBR_p1130155 | -
rxn04810_c: (1R)-Glutathionyl-(2R)-Hydroxy-1,2-Dihydronaphthalene Glutathione-Lyase (Epoxide-Forming) | GSH + (1S,2R)-Naphthalene epoxide <-> (1R)-Glutathionyl-(2R)-hydroxy-1,2-dihydronaphthalene | cytosol | 2.5.1.18 | abs:AZOBR_p1130155 | -
rxn04872_c: 3,4-Dihydro-3-Hydroxy-4-S-Glutathionyl Bromobenzene Glutathione-Lyase (Epoxide-Forming) | Bromobenzene-3,4-oxide + GSH <-> 3,4-Dihydro-3-hydroxy-4-S-glutathionyl bromobenzene | cytosol | 2.5.1.18 | abs:AZOBR_p1130155 | -
rxn04833_c: 1-Nitro-5-Glutathionyl-6-Hydroxy-5,6-Dihydronaphthalene Glutathione-Lyase (Epoxide-Forming) | GSH + 1-Nitronaphthalene-5,6-oxide <-> 1-Nitro-5-glutathionyl-6-hydroxy-5,6-dihydronaphthalene | cytosol | 2.5.1.18 | abs:AZOBR_p1130155 | -
rxn04809_c: (1R)-Hydroxy-(2R)-Glutathionyl-1,2-Dihydronaphthalene Glutathione-Lyase (Epoxide-Forming) | (1R,2S)-Naphthalene epoxide + GSH <-> (1R)-Hydroxy-(2R)-glutathionyl-1,2-dihydronaphthalene | cytosol | 2.5.1.18 | abs:AZOBR_p1130155 | -
rxn04831_c: 1-Nitro-7-Glutathionyl-8-Hydroxy-7,8-Dihydronaphthalene Glutathione-Lyase (Epoxide-Forming) | GSH + 1-Nitronaphthalene-7,8-oxide <-> 1-Nitro-7-glutathionyl-8-hydroxy-7,8-dihydronaphthalene | cytosol | 2.5.1.18 | abs:AZOBR_p1130155 | -